L-valine biosynthesis in Planktothrix rubescens CCAP 1459/22

Class: Amino-acid biosynthesis. Proteins placed by automatic annotation (unreviewed entries).

Sub-pathway: L-valine from pyruvate
Step 1 of 4: acetolactate synthase (EC 2.2.1.6). Genes: ilvB (PLAN_100562, A0A6J7ZDI4), ilvH (PLAN_70258, A0A6J7ZSR2)
  2 pyruvate + H(+) = (2S)-2-acetolactate + CO2 [RHEA:25249]
Step 2 of 4: ketol-acid reductoisomerase (NADP(+)) (EC 1.1.1.86); ketol-acid reductoisomerase [NAD(P)(+)] (EC 1.1.1.383). Genes: ilvC (PLAN_20073, A0A6J7ZJZ0)
  (2R)-2,3-dihydroxy-3-methylbutanoate + NADP(+) = (2S)-2-acetolactate + NADPH + H(+) [RHEA:22068]
  (2R,3R)-2,3-dihydroxy-3-methylpentanoate + NADP(+) = (S)-2-ethyl-2-hydroxy-3-oxobutanoate + NADPH + H(+) [RHEA:13493]
Step 3 of 4: dihydroxy-acid dehydratase (EC 4.2.1.9). Genes: ilvD (PLAN_40507, A0A6J7ZNP5)
  (2R)-2,3-dihydroxy-3-methylbutanoate = 3-methyl-2-oxobutanoate + H2O [RHEA:24809]
  (2R,3R)-2,3-dihydroxy-3-methylpentanoate = (S)-3-methyl-2-oxopentanoate + H2O [RHEA:27694]
Step 4 of 4: branched-chain-amino-acid transaminase (EC 2.6.1.42). Genes: ilvE (PLAN_40543, A0A6J7ZND9)
  L-leucine + 2-oxoglutarate = 4-methyl-2-oxopentanoate + L-glutamate [RHEA:18321]
  L-isoleucine + 2-oxoglutarate = (S)-3-methyl-2-oxopentanoate + L-glutamate [RHEA:24801]
  L-valine + 2-oxoglutarate = 3-methyl-2-oxobutanoate + L-glutamate [RHEA:24813]
